nizatidine pharmacodynamics pathway
Mus musculus, Rat Genome Database Pathway Ontology annotations

The pathway of nizatidine-target interaction and of the biochemical or physiological responses to drug. The drug is a histamine H2 receptor specific antagonist used for the treatment of various acid disorders. Genetic variations can cause differences in the response of the organism to the drug.

Identifier: PW:0001906
Parent terms: is a nizatidine drug pathway
Evidence codes: ISO sequence orthology

Genes annotated directly: ISO from SMPDB (10):
- Sst (somatostatin)
- Hrh2 (histamine receptor H2)
- Ca1 (carbonic anhydrase 1)
- Chrm3 (cholinergic receptor, muscarinic 3, cardiac)
- Cckbr (cholecystokinin B receptor)
- Slc26a3 (solute carrier family 26, member 3)
- Atp4a (ATPase, H+/K+ exchanging, gastric, alpha polypeptide)
- Sstr4 (somatostatin receptor 4)
- Atp4b (ATPase, H+/K+ exchanging, beta polypeptide)
- Gast (gastrin)
